HAT1
Organism: Homo sapiens

Predicted complexes listed under this subunit:
HAT1, HSPA4L [hu.MAP]
HAT1, HSPA4L, TRAIP, CDV3 [hu.MAP]
HAT1, HNRNPR, KHDRBS3, HNRNPA1, NCK1, ALDH18A1, KHDRBS1, ILF2, KHDRBS2, MOV10 [Compleat, NetworkBlast]